Glycine biosynthesis in Catellatospora methionotrophica

Class: Amino-acid biosynthesis. Proteins placed by automatic annotation (unreviewed entries).

Sub-pathway: glycine from L-serine
Step 1 of 1: glycine hydroxymethyltransferase (EC 2.1.2.1). Genes: glyA_2 (Cme02nite_10270, A0A8J3L5F6), glyA_3 (Cme02nite_39710, A0A8J3LHH6), glyA_1 (Cme02nite_00940, A0A8J3PC92)
  (6R)-5,10-methylene-5,6,7,8-tetrahydrofolate + glycine + H2O = (6S)-5,6,7,8-tetrahydrofolate + L-serine [RHEA:15481]
